Photobacterium_phosphoreum_MAG_03__testmultiplegenomes_RAST_fbamodel_SEED_model (TheMEMOLab/SalmonMicrobialGenomeAtlas_SMGA): Glycine, serine and threonine metabolism
Organism: Photobacterium phosphoreum
26 reactions and 40 genes.
The model file names no subsystems; reactions are grouped by the subsystem or pathway that their identifiers have in BiGG, VMH, KEGG or MetaCyc, so a group may be only a fragment of its pathway.

- ATP + L-Aspartate <=> ADP + 4-Phospho-L-aspartate in the cytosol_0. ATP:L-aspartate 4-phosphotransferase (EC 2.7.2.4), encoded by Photobacterium_phosphoreum_MAG_03__testmultiplegenomes.RAST.CDS.1604 or Photobacterium_phosphoreum_MAG_03__testmultiplegenomes.RAST.CDS.2931 or Photobacterium_phosphoreum_MAG_03__testmultiplegenomes.RAST.CDS.4833 or Photobacterium_phosphoreum_MAG_03__testmultiplegenomes.RAST.CDS.4586.
- NADPH + H+ + 4-Phospho-L-aspartate => NADP + Phosphate + L-Aspartate4-semialdehyde in the cytosol_0. L-Aspartate-4-semialdehyde:NADP+ oxidoreductase (phosphorylating) (EC 1.2.1.11), encoded by Photobacterium_phosphoreum_MAG_03__testmultiplegenomes.RAST.CDS.3131 or Photobacterium_phosphoreum_MAG_03__testmultiplegenomes.RAST.CDS.2160.
- NAD + L-Homoserine <=> NADH + H+ + L-Aspartate4-semialdehyde in the cytosol_0. L-Homoserine:NAD+ oxidoreductase (EC 1.1.1.3), encoded by Photobacterium_phosphoreum_MAG_03__testmultiplegenomes.RAST.CDS.4586 or Photobacterium_phosphoreum_MAG_03__testmultiplegenomes.RAST.CDS.4833.
- NADP + L-Homoserine <=> NADPH + H+ + L-Aspartate4-semialdehyde in the cytosol_0. L-Homoserine:NADP+ oxidoreductase (EC 1.1.1.3), encoded by Photobacterium_phosphoreum_MAG_03__testmultiplegenomes.RAST.CDS.4833 or Photobacterium_phosphoreum_MAG_03__testmultiplegenomes.RAST.CDS.4586.
- ATP + Glycerate => ADP + H+ + 3-Phosphoglycerate in the cytosol_0. ATP:(R)-glycerate 3-phosphotransferase (EC 2.7.1.31), encoded by Photobacterium_phosphoreum_MAG_03__testmultiplegenomes.RAST.CDS.3035.
- NAD + 3-Phosphoglycerate <=> NADH + H+ + 3-Phosphonooxypyruvate in the cytosol_0. 3-Phospho-D-glycerate:NAD+ 2-oxidoreductase (EC 1.1.1.95), encoded by Photobacterium_phosphoreum_MAG_03__testmultiplegenomes.RAST.CDS.1808 or Photobacterium_phosphoreum_MAG_03__testmultiplegenomes.RAST.CDS.1653.
- 2-Oxoglutarate + phosphoserine <=> L-Glutamate + 3-Phosphonooxypyruvate in the cytosol_0. 3-Phosphoserine:2-oxoglutarate aminotransferase (EC 2.6.1.52), encoded by Photobacterium_phosphoreum_MAG_03__testmultiplegenomes.RAST.CDS.3546.
- H2O + O2 + Aminoacetone => NH3 + H2O2 + 2-Oxopropanal in the cytosol_0. Aminoacetone:oxygen oxidoreductase(deaminating)(flavin-containing) (EC 1.4.3.21, 1.4.3.4), encoded by Photobacterium_phosphoreum_MAG_03__testmultiplegenomes.RAST.CDS.4532.
- NADP + Glycerate <=> NADPH + H+ + Hydroxypyruvate in the cytosol_0. D-Glycerate:NADP+ 2-oxidoreductase (EC 1.1.1.79, 1.1.1.81), encoded by Photobacterium_phosphoreum_MAG_03__testmultiplegenomes.RAST.CDS.3957.
- Pyruvate + L-Serine <=> L-Alanine + Hydroxypyruvate in the cytosol_0. L-Serine:pyruvate aminotransferase (EC 2.6.1.51), encoded by Photobacterium_phosphoreum_MAG_03__testmultiplegenomes.RAST.CDS.2932.
- NAD + Glycerate <=> NADH + H+ + Hydroxypyruvate in the cytosol_0. D Glycerate NAD plus 2 oxidoreductase (EC 1.1.1.26, 1.1.1.29, 1.1.1.81), encoded by Photobacterium_phosphoreum_MAG_03__testmultiplegenomes.RAST.CDS.3957.
- ATP + L-Homoserine => ADP + H+ + O-Phospho-L-homoserine in the cytosol_0. ATP:L-homoserine O-phosphotransferase (EC 2.7.1.39), encoded by Photobacterium_phosphoreum_MAG_03__testmultiplegenomes.RAST.CDS.4587.
- H2O + O-Phospho-L-homoserine => Phosphate + L-Threonine in the cytosol_0. O phospho L homoserine phosphate lyase adding waterL threonine forming (EC 4.2.3.1, 4.2.99.2), encoded by Photobacterium_phosphoreum_MAG_03__testmultiplegenomes.RAST.CDS.4588.
- L-Threonine => NH3 + 2-Oxobutyrate in the cytosol_0. L threonine ammonia lyase 2 oxobutanoate forming (EC 4.3.1.19), encoded by Photobacterium_phosphoreum_MAG_03__testmultiplegenomes.RAST.CDS.1909 or Photobacterium_phosphoreum_MAG_03__testmultiplegenomes.RAST.CDS.82.
- NAD + L-Threonine <=> NADH + H+ + L-2-Amino-acetoacetate in the cytosol_0. L-Threonine:NAD+ oxidoreductase (EC 1.1.1.103), encoded by Photobacterium_phosphoreum_MAG_03__testmultiplegenomes.RAST.CDS.1790.
- L-Threonine <=> Glycine + Acetaldehyde in the cytosol_0. L threonine acetaldehyde lyase glycine forming (EC 4.1.2.5), encoded by Photobacterium_phosphoreum_MAG_03__testmultiplegenomes.RAST.CDS.2657 or Photobacterium_phosphoreum_MAG_03__testmultiplegenomes.RAST.CDS.1373.
- H2O + Glycine + 5-10-Methylenetetrahydrofolate <=> L-Serine + Tetrahydrofolate in the cytosol_0. 5,10-Methylenetetrahydrofolate:glycine hydroxymethyltransferase (EC 2.1.2.1), encoded by Photobacterium_phosphoreum_MAG_03__testmultiplegenomes.RAST.CDS.702 or Photobacterium_phosphoreum_MAG_03__testmultiplegenomes.RAST.CDS.3171.
- L-Serine => NH3 + Pyruvate in the cytosol_0. L-serine ammonia-lyase (EC 4.2.1.13, 4.3.1.17, 4.3.1.19), encoded by (Photobacterium_phosphoreum_MAG_03__testmultiplegenomes.RAST.CDS.3600 and Photobacterium_phosphoreum_MAG_03__testmultiplegenomes.RAST.CDS.3600) or (Photobacterium_phosphoreum_MAG_03__testmultiplegenomes.RAST.CDS.1909 or Photobacterium_phosphoreum_MAG_03__testmultiplegenomes.RAST.CDS.82).
- L-Serine + Indoleglycerol phosphate => H2O + L-Tryptophan + Glyceraldehyde3-phosphate in the cytosol_0. L serine hydro lyase adding 1 C indol 3 ylglycerol 3 phosphate L tryptophan and glyceraldehyde 3 phosphate forming (EC 4.2.1.20), encoded by Photobacterium_phosphoreum_MAG_03__testmultiplegenomes.RAST.CDS.3518 and Photobacterium_phosphoreum_MAG_03__testmultiplegenomes.RAST.CDS.3517.
- Tetrahydrofolate + S-Aminomethyldihydrolipoylprotein => NH3 + 5-10-Methylenetetrahydrofolate + Dihydrolipolprotein in the cytosol_0. S aminomethyldihydrolipoylprotein 6S tetrahydrofolate aminomethyltransferase ammonia forming (EC 2.1.2.10), encoded by Photobacterium_phosphoreum_MAG_03__testmultiplegenomes.RAST.CDS.2837 and (Photobacterium_phosphoreum_MAG_03__testmultiplegenomes.RAST.CDS.2838 or Photobacterium_phosphoreum_MAG_03__testmultiplegenomes.RAST.CDS.1646).
- Glycine + H+ + Lipoylprotein => CO2 + S-Aminomethyldihydrolipoylprotein in the cytosol_0. glycine lipoylprotein oxidoreductase decarboxylating and acceptor aminomethylating (EC 1.4.4.2), encoded by Photobacterium_phosphoreum_MAG_03__testmultiplegenomes.RAST.CDS.2839.
- L-Allothreonine <=> Glycine + Acetaldehyde in the cytosol_0. L-Allothreonine acetaldehyde-lyase (EC 4.1.2.48, 4.1.2.49, 4.1.2.5), encoded by Photobacterium_phosphoreum_MAG_03__testmultiplegenomes.RAST.CDS.1373 or Photobacterium_phosphoreum_MAG_03__testmultiplegenomes.RAST.CDS.2657.
- Acetyl-CoA + Glycine => CoA + L-2-Amino-acetoacetate in the cytosol_0. Acetyl CoA glycine C acetyltransferase (EC 2.3.1.29), encoded by Photobacterium_phosphoreum_MAG_03__testmultiplegenomes.RAST.CDS.1789.
- Glycine + Succinyl-CoA + H+ => CoA + 5-Aminolevulinate + CO2 in the cytosol_0. Succinyl-CoA:glycine C-succinyl-transferase(decarboxylating) (EC 2.3.1.37), encoded by unknown gene.
- H2O + phosphoserine => Phosphate + L-Serine in the cytosol_0. O phospho L serine phosphohydrolase (EC 3.1.3.3), encoded by Photobacterium_phosphoreum_MAG_03__testmultiplegenomes.RAST.CDS.2598 or Photobacterium_phosphoreum_MAG_03__testmultiplegenomes.RAST.CDS.4661.
- NAD + Choline <=> NADH + H+ + Betaine aldehyde in the cytosol_0. choline dehydrogenase (EC 1.1.1.1), encoded by Photobacterium_phosphoreum_MAG_03__testmultiplegenomes.RAST.CDS.1662 or Photobacterium_phosphoreum_MAG_03__testmultiplegenomes.RAST.CDS.3551 or Photobacterium_phosphoreum_MAG_03__testmultiplegenomes.RAST.CDS.1004 or Photobacterium_phosphoreum_MAG_03__testmultiplegenomes.RAST.CDS.4550 or Photobacterium_phosphoreum_MAG_03__testmultiplegenomes.RAST.CDS.3465 or Photobacterium_phosphoreum_MAG_03__testmultiplegenomes.RAST.CDS.203 or Photobacterium_phosphoreum_MAG_03__testmultiplegenomes.RAST.CDS.3506 or Photobacterium_phosphoreum_MAG_03__testmultiplegenomes.RAST.CDS.1005.